Gut microbiome atlas model msp_0049: Tyrosine metabolism
Organism: unclassified Lachnoclostridium (metagenomic species pangenome msp_0049)
6 reactions.
The model file names no subsystems; reactions are grouped by the subsystem or pathway that their identifiers have in BiGG, VMH, KEGG or MetaCyc, so a group may be only a fragment of its pathway.

reaction | equation | compartment | EC | gene rule | PMID
3-Fumarylpyruvate acylhydrolase | H2O + 3-Fumarylpyruvate -> Pyruvate + H+ + Fumarate | cytosol | 3.7.1.5 | - | -
rxn01203 | 2,4-Dihydroxyhept-2-enedioate -> Pyruvate + 4-Oxobutanoate | cytosol | 4.1.2.- | - | -
Gentisate:oxygen 1,2-oxidoreductase (decyclizing) | O2 + Gentisate -> H+ + Maleylpyruvate | cytosol | 1.13.11.4 | - | -
4-Hydroxyphenylacetate:CoA ligase (AMP-forming) | ATP + CoA + H+ + 4-Hydroxyphenylacetate -> PPi + AMP + 4-Hydroxyphenylacetyl-CoA | cytosol | 6.2.1.30, 6.2.1.- | - | -
4-Hydroxyphenylethanol:NAD+ oxidoreductase | NADH + H+ + 4-Hydroxyphenylacetaldehyde -> NAD + Tyrosol | cytosol | 1.1.1.90 | - | -
3,4-Dihydroxyphenylethyleneglycol:NAD+ oxidoreductase | NADH + H+ + 3,4-Dihydroxymandelaldehyde -> NAD + 3,4-Dihydroxyphenylethyleneglycol | cytosol | 1.1.1.1 | - | -